Organism: Micromonospora polyrhachis. Proteins placed by automatic annotation (unreviewed entries).

Other members. Genes: FHR38_006364 (A0A7W7SXA0), FHR38_000720 (A0A7W7WMV2)

Pathway: hopanoid biosynthesis (secondary metabolite biosynthesis) in Micromonospora polyrhachis.
